Organism: Legionella israelensis. Proteins placed by automatic annotation (unreviewed entries).

Other members. Genes: acpP_3 (Lisr_2042, A0A0W0VH61), acpP_2 (Lisr_0598, A0A0W0WGP6)

Pathway: KDO(2)-lipid A biosynthesis (glycolipid biosynthesis) in Legionella israelensis.
